MapMan bin: Protein biosynthesis > translation initiation > eIF2A-eIF5B initiator tRNA carrier complex
Species: Lotus japonicus
Database: MapMan bin assignment (PLAZA 5.0)
Identifier: 17.4.3
Parent bin: Protein biosynthesis > translation initiation
Child terms with annotated genes: Protein biosynthesis > translation initiation > eIF2A-eIF5B initiator tRNA carrier complex > component eIF2A (3); Protein biosynthesis > translation initiation > eIF2A-eIF5B initiator tRNA carrier complex > Met-tRNA positioning component eIF5B (1)

Protein biosynthesis > translation initiation > eIF2A-eIF5B initiator tRNA carrier complex > component eIF2A (3):
- Lj6g0012253
- Lj3g0007177
- Lj1g0021010

Protein biosynthesis > translation initiation > eIF2A-eIF5B initiator tRNA carrier complex > Met-tRNA positioning component eIF5B (1):
Lj5g0023968
